One subsystem of 16bestgem Scytosiphon promiscuus MALE, a genome-scale metabolic model of Scytosiphon promiscuus: 3 reactions and 5 genes.

reaction | equation | compartment | EC | gene rule | PMID
S-Adenosyl-L-homocysteine hydrolase | S-adenosyl-L-homocysteine + H2O → L-homocysteine + adenosine | cytosol | - | (S_promiscuus_M_contig39_11924_1) or (S_promiscuus_M_contig14_3063_1) | -
5-methyltetrahydropteroyltri-L-glutamate:L-homocysteine S-methyltransferase | 5-methyltetrahydropteroyl tri-L-glutamate + L-homocysteine → tetrahydropteroyl tri-L-glutamate + L-methionine | cytosol | - | (S_promiscuus_M_contig7_17048_1) or (S_promiscuus_M_contig3_9488_1) | -
ATP:L-methione S-adenosyltransferase | ATP + L-methionine + H2O → S-adenosyl-L-methionine + phosphate + diphosphate | cytosol | - | S_promiscuus_M_contig3_8925_1 | -

Subsystem: S-adenosyl-L-methionine cycle II